# Fatty acid biosynthesis - Acidihalobacter aeolianus
KEGG pathway aaeo00061
Organism: Acidihalobacter aeolianus (Prokaryotes > Bacteria > other Gammaproteobacteria > Acidihalobacter)
Genes are placed on KEGG's reference pathway by orthology. The organism may not use every step.
Class: Metabolism > Lipid metabolism

## Fatty acid biosynthesis, elongation (module M00083, complete in this genome)
(1) Acetyl-[acyl-carrier protein] + Malonyl-[acyl-carrier protein] => Acetoacetyl-[acp]. Acetyl-[acyl-carrier protein] + Malonyl-[acyl-carrier protein] <=> Acetoacetyl-[acp] + CO2 + Acyl-carrier protein (R04355, EC 2.3.1.179, 2.3.1.41). Catalysed by 3-oxoacyl-[acyl-carrier-protein] synthase I: BJI67_01065, BJI67_03100; 3-oxoacyl-[acyl-carrier-protein] synthase II: BJI67_07675.
(2) Acetoacetyl-[acp] <=> (3R)-3-Hydroxybutanoyl-[acyl-carrier protein]. (3R)-3-Hydroxybutanoyl-[acyl-carrier protein] + NADP+ <=> Acetoacetyl-[acp] + NADPH + H+ (R04533, EC 1.1.1.100). Catalysed by 3-oxoacyl-[acyl-carrier protein] reductase: BJI67_01870, BJI67_05095, fabG (BJI67_07665).
(3) (3R)-3-Hydroxybutanoyl-[acyl-carrier protein] <=> But-2-enoyl-[acyl-carrier protein]. (3R)-3-Hydroxybutanoyl-[acyl-carrier protein] <=> But-2-enoyl-[acyl-carrier protein] + H2O (R04428, EC 4.2.1.59). Catalysed by 3-hydroxyacyl-[acyl-carrier protein] dehydratase / trans-2-decenoyl-[acyl-carrier protein] isomerase: BJI67_03095; 3-hydroxyacyl-[acyl-carrier-protein] dehydratase: BJI67_06345.
(4) But-2-enoyl-[acyl-carrier protein] <=> Butyryl-[acp]. Butyryl-[acp] + NAD+ <=> But-2-enoyl-[acyl-carrier protein] + NADH + H+ (R04429, EC 1.3.1.9). Catalysed by enoyl-[acyl-carrier protein] reductase I: BJI67_09975. Alternatively: Butyryl-[acp] + NADP+ <=> But-2-enoyl-[acyl-carrier protein] + NADPH + H+ (R04430, EC 1.3.1.10). Catalysed by enoyl-[acyl-carrier protein] reductase I: BJI67_09975.
(5) Butyryl-[acp] + Malonyl-[acyl-carrier protein] => 3-Oxohexanoyl-[acp]. Butyryl-[acp] + Malonyl-[acyl-carrier protein] <=> 3-Oxohexanoyl-[acp] + CO2 + Acyl-carrier protein (R04952, EC 2.3.1.179, 2.3.1.41). Catalysed by 3-oxoacyl-[acyl-carrier-protein] synthase I: BJI67_01065, BJI67_03100; 3-oxoacyl-[acyl-carrier-protein] synthase II: BJI67_07675.
(6) 3-Oxohexanoyl-[acp] <=> (3R)-3-Hydroxyhexanoyl-[acyl-carrier protein]. (3R)-3-Hydroxyhexanoyl-[acyl-carrier protein] + NADP+ <=> 3-Oxohexanoyl-[acp] + NADPH + H+ (R04953, EC 1.1.1.100). Catalysed by 3-oxoacyl-[acyl-carrier protein] reductase: BJI67_01870, BJI67_05095, fabG.
(7) (3R)-3-Hydroxyhexanoyl-[acyl-carrier protein] <=> trans-Hex-2-enoyl-[acp]. (3R)-3-Hydroxyhexanoyl-[acyl-carrier protein] <=> trans-Hex-2-enoyl-[acp] + H2O (R04954, EC 4.2.1.59). Catalysed by 3-hydroxyacyl-[acyl-carrier protein] dehydratase / trans-2-decenoyl-[acyl-carrier protein] isomerase: BJI67_03095; 3-hydroxyacyl-[acyl-carrier-protein] dehydratase: BJI67_06345.
(8) trans-Hex-2-enoyl-[acp] <=> Hexanoyl-[acp]. Hexanoyl-[acp] + NAD+ <=> trans-Hex-2-enoyl-[acp] + NADH + H+ (R04955, EC 1.3.1.9). Catalysed by enoyl-[acyl-carrier protein] reductase I: BJI67_09975. Alternatively: Hexanoyl-[acp] + NADP+ <=> trans-Hex-2-enoyl-[acp] + NADPH + H+ (R04956, EC 1.3.1.10). Catalysed by enoyl-[acyl-carrier protein] reductase I: BJI67_09975.
(9) Hexanoyl-[acp] + Malonyl-[acyl-carrier protein] => 3-Oxooctanoyl-[acp]. Hexanoyl-[acp] + Malonyl-[acyl-carrier protein] <=> 3-Oxooctanoyl-[acp] + CO2 + Acyl-carrier protein (R04957, EC 2.3.1.179, 2.3.1.41). Catalysed by 3-oxoacyl-[acyl-carrier-protein] synthase I: BJI67_01065, BJI67_03100; 3-oxoacyl-[acyl-carrier-protein] synthase II: BJI67_07675.
(10) 3-Oxooctanoyl-[acp] <=> (3R)-3-Hydroxyoctanoyl-[acyl-carrier protein]. (3R)-3-Hydroxyoctanoyl-[acyl-carrier protein] + NADP+ <=> 3-Oxooctanoyl-[acp] + NADPH + H+ (R04536, EC 1.1.1.100). Catalysed by 3-oxoacyl-[acyl-carrier protein] reductase: BJI67_01870, BJI67_05095, fabG.
(11) (3R)-3-Hydroxyoctanoyl-[acyl-carrier protein] <=> trans-Oct-2-enoyl-[acp]. (3R)-3-Hydroxyoctanoyl-[acyl-carrier protein] <=> trans-Oct-2-enoyl-[acp] + H2O (R04537, EC 4.2.1.59). Catalysed by 3-hydroxyacyl-[acyl-carrier protein] dehydratase / trans-2-decenoyl-[acyl-carrier protein] isomerase: BJI67_03095; 3-hydroxyacyl-[acyl-carrier-protein] dehydratase: BJI67_06345.
(12) trans-Oct-2-enoyl-[acp] <=> Octanoyl-[acp]. Octanoyl-[acp] + NAD+ <=> trans-Oct-2-enoyl-[acp] + NADH + H+ (R04958, EC 1.3.1.9). Catalysed by enoyl-[acyl-carrier protein] reductase I: BJI67_09975. Alternatively: Octanoyl-[acp] + NADP+ <=> trans-Oct-2-enoyl-[acp] + NADPH + H+ (R04959, EC 1.3.1.10). Catalysed by enoyl-[acyl-carrier protein] reductase I: BJI67_09975.
(13) Octanoyl-[acp] + Malonyl-[acyl-carrier protein] => 3-Oxodecanoyl-[acp]. Octanoyl-[acp] + Malonyl-[acyl-carrier protein] <=> 3-Oxodecanoyl-[acp] + CO2 + Acyl-carrier protein (R04960, EC 2.3.1.179, 2.3.1.41). Catalysed by 3-oxoacyl-[acyl-carrier-protein] synthase I: BJI67_01065, BJI67_03100; 3-oxoacyl-[acyl-carrier-protein] synthase II: BJI67_07675.
(14) 3-Oxodecanoyl-[acp] <=> (3R)-3-Hydroxydecanoyl-[acyl-carrier protein]. (3R)-3-Hydroxydecanoyl-[acyl-carrier protein] + NADP+ <=> 3-Oxodecanoyl-[acp] + NADPH (R04534, EC 1.1.1.100). Catalysed by 3-oxoacyl-[acyl-carrier protein] reductase: BJI67_01870, BJI67_05095, fabG.
(15) (3R)-3-Hydroxydecanoyl-[acyl-carrier protein] <=> trans-Dec-2-enoyl-[acp]. (3R)-3-Hydroxydecanoyl-[acyl-carrier protein] <=> trans-Dec-2-enoyl-[acp] + H2O (R04535, EC 4.2.1.59). Catalysed by 3-hydroxyacyl-[acyl-carrier protein] dehydratase / trans-2-decenoyl-[acyl-carrier protein] isomerase: BJI67_03095; 3-hydroxyacyl-[acyl-carrier-protein] dehydratase: BJI67_06345.
(16) trans-Dec-2-enoyl-[acp] <=> Decanoyl-[acp]. Decanoyl-[acp] + NAD+ <=> trans-Dec-2-enoyl-[acp] + NADH + H+ (R04961, EC 1.3.1.9). Catalysed by enoyl-[acyl-carrier protein] reductase I: BJI67_09975. Alternatively: Decanoyl-[acp] + NADP+ <=> trans-Dec-2-enoyl-[acp] + NADPH + H+ (R04962, EC 1.3.1.10). Catalysed by enoyl-[acyl-carrier protein] reductase I: BJI67_09975.
(17) Decanoyl-[acp] + Malonyl-[acyl-carrier protein] => 3-Oxododecanoyl-[acp]. Decanoyl-[acp] + Malonyl-[acyl-carrier protein] <=> 3-Oxododecanoyl-[acp] + CO2 + Acyl-carrier protein (R04963, EC 2.3.1.179, 2.3.1.41). Catalysed by 3-oxoacyl-[acyl-carrier-protein] synthase I: BJI67_01065, BJI67_03100; 3-oxoacyl-[acyl-carrier-protein] synthase II: BJI67_07675.
(18) 3-Oxododecanoyl-[acp] <=> (3R)-3-Hydroxydodecanoyl-[acyl-carrier protein]. (3R)-3-Hydroxydodecanoyl-[acyl-carrier protein] + NADP+ <=> 3-Oxododecanoyl-[acp] + NADPH + H+ (R04964, EC 1.1.1.100). Catalysed by 3-oxoacyl-[acyl-carrier protein] reductase: BJI67_01870, BJI67_05095, fabG.
(19) (3R)-3-Hydroxydodecanoyl-[acyl-carrier protein] <=> trans-Dodec-2-enoyl-[acp]. (3R)-3-Hydroxydodecanoyl-[acyl-carrier protein] <=> trans-Dodec-2-enoyl-[acp] + H2O (R04965, EC 4.2.1.59). Catalysed by 3-hydroxyacyl-[acyl-carrier protein] dehydratase / trans-2-decenoyl-[acyl-carrier protein] isomerase: BJI67_03095; 3-hydroxyacyl-[acyl-carrier-protein] dehydratase: BJI67_06345.
(20) trans-Dodec-2-enoyl-[acp] <=> Dodecanoyl-[acyl-carrier protein]. Dodecanoyl-[acyl-carrier protein] + NAD+ <=> trans-Dodec-2-enoyl-[acp] + NADH + H+ (R04724, EC 1.3.1.9). Catalysed by enoyl-[acyl-carrier protein] reductase I: BJI67_09975. Alternatively: Dodecanoyl-[acyl-carrier protein] + NADP+ <=> trans-Dodec-2-enoyl-[acp] + NADPH + H+ (R04725, EC 1.3.1.10). Catalysed by enoyl-[acyl-carrier protein] reductase I: BJI67_09975.
(21) Dodecanoyl-[acyl-carrier protein] + Malonyl-[acyl-carrier protein] => 3-Oxotetradecanoyl-[acp]. Dodecanoyl-[acyl-carrier protein] + Malonyl-[acyl-carrier protein] <=> 3-Oxotetradecanoyl-[acp] + CO2 + Acyl-carrier protein (R04726, EC 2.3.1.179, 2.3.1.41). Catalysed by 3-oxoacyl-[acyl-carrier-protein] synthase I: BJI67_01065, BJI67_03100; 3-oxoacyl-[acyl-carrier-protein] synthase II: BJI67_07675.
(22) 3-Oxotetradecanoyl-[acp] <=> (3R)-3-Hydroxytetradecanoyl-[acyl-carrier protein]. (3R)-3-Hydroxytetradecanoyl-[acyl-carrier protein] + NADP+ <=> 3-Oxotetradecanoyl-[acp] + NADPH + H+ (R04566, EC 1.1.1.100). Catalysed by 3-oxoacyl-[acyl-carrier protein] reductase: BJI67_01870, BJI67_05095, fabG.
(23) (3R)-3-Hydroxytetradecanoyl-[acyl-carrier protein] <=> trans-Tetradec-2-enoyl-[acp]. (3R)-3-Hydroxytetradecanoyl-[acyl-carrier protein] <=> trans-Tetradec-2-enoyl-[acp] + H2O (R04568, EC 4.2.1.59). Catalysed by 3-hydroxyacyl-[acyl-carrier protein] dehydratase / trans-2-decenoyl-[acyl-carrier protein] isomerase: BJI67_03095; 3-hydroxyacyl-[acyl-carrier-protein] dehydratase: BJI67_06345.
(24) trans-Tetradec-2-enoyl-[acp] <=> Tetradecanoyl-[acp]. Tetradecanoyl-[acp] + NAD+ <=> trans-Tetradec-2-enoyl-[acp] + NADH + H+ (R04966, EC 1.3.1.9). Catalysed by enoyl-[acyl-carrier protein] reductase I: BJI67_09975. Alternatively: Tetradecanoyl-[acp] + NADP+ <=> trans-Tetradec-2-enoyl-[acp] + NADPH + H+ (R04967, EC 1.3.1.10). Catalysed by enoyl-[acyl-carrier protein] reductase I: BJI67_09975.
(25) Tetradecanoyl-[acp] + Malonyl-[acyl-carrier protein] => 3-Oxohexadecanoyl-[acp]. Tetradecanoyl-[acp] + Malonyl-[acyl-carrier protein] <=> 3-Oxohexadecanoyl-[acp] + CO2 + Acyl-carrier protein (R04968, EC 2.3.1.179, 2.3.1.41). Catalysed by 3-oxoacyl-[acyl-carrier-protein] synthase I: BJI67_01065, BJI67_03100; 3-oxoacyl-[acyl-carrier-protein] synthase II: BJI67_07675.
(26) 3-Oxohexadecanoyl-[acp] <=> (3R)-3-Hydroxypalmitoyl-[acyl-carrier protein]. (3R)-3-Hydroxypalmitoyl-[acyl-carrier protein] + NADP+ <=> 3-Oxohexadecanoyl-[acp] + NADPH + H+ (R04543, EC 1.1.1.100). Catalysed by 3-oxoacyl-[acyl-carrier protein] reductase: BJI67_01870, BJI67_05095, fabG.
(27) (3R)-3-Hydroxypalmitoyl-[acyl-carrier protein] <=> trans-Hexadec-2-enoyl-[acp]. (3R)-3-Hydroxypalmitoyl-[acyl-carrier protein] <=> trans-Hexadec-2-enoyl-[acp] + H2O (R04544, EC 4.2.1.59). Catalysed by 3-hydroxyacyl-[acyl-carrier protein] dehydratase / trans-2-decenoyl-[acyl-carrier protein] isomerase: BJI67_03095; 3-hydroxyacyl-[acyl-carrier-protein] dehydratase: BJI67_06345.
(28) trans-Hexadec-2-enoyl-[acp] <=> Hexadecanoyl-[acp]. Hexadecanoyl-[acp] + NAD+ <=> trans-Hexadec-2-enoyl-[acp] + NADH + H+ (R04969, EC 1.3.1.9). Catalysed by enoyl-[acyl-carrier protein] reductase I: BJI67_09975. Alternatively: Hexadecanoyl-[acp] + NADP+ <=> trans-Hexadec-2-enoyl-[acp] + NADPH + H+ (R04970, EC 1.3.1.10). Catalysed by enoyl-[acyl-carrier protein] reductase I: BJI67_09975.

## Fatty acid biosynthesis, initiation (module M00082, complete in this genome)
(1) Acetyl-CoA <=> Malonyl-CoA. ATP + Acetyl-CoA + HCO3- <=> ADP + Orthophosphate + Malonyl-CoA (R00742, EC 6.4.1.2). Catalysed by acetyl-CoA carboxylase, biotin carboxylase subunit: BJI67_02930; acetyl-CoA carboxylase carboxyl transferase subunit alpha: BJI67_07255; acetyl-CoA carboxylase carboxyl transferase subunit beta: BJI67_10125; acetyl-CoA carboxylase biotin carboxyl carrier protein: BJI67_02935.
(2) Malonyl-CoA => Malonyl-[acyl-carrier protein]. Malonyl-CoA + Acyl-carrier protein <=> CoA + Malonyl-[acyl-carrier protein] (R01626, EC 2.3.1.39). Catalysed by [acyl-carrier-protein] S-malonyltransferase: BJI67_07660.
(3) From the substrate of step 1: Acetyl-CoA => Acetyl-[acyl-carrier protein]. Reaction R01624. No gene is listed for this step.
(4) Acetyl-[acyl-carrier protein] + Malonyl-[acyl-carrier protein] => Acetoacetyl-[acp]. Reaction R04355 (BJI67_01065, BJI67_03100, BJI67_07675), as in step 1 of module M00083.
  Alternative to steps 3-4: Acetyl-CoA + Malonyl-[acyl-carrier protein] => Acetoacetyl-[acp]. Acetyl-CoA + Malonyl-[acyl-carrier protein] <=> Acetoacetyl-[acp] + CoA + CO2 (R10707, EC 2.3.1.180). Catalysed by 3-oxoacyl-[acyl-carrier-protein] synthase III: BJI67_08355.

## Further reactions
  Hexadecanoic acid => Palmitoyl-CoA. ATP + Hexadecanoic acid + CoA <=> AMP + Palmitoyl-CoA + Diphosphate (R01280, EC 6.2.1.3). Catalysed by long-chain-fatty-acid---CoA ligase: BJI67_15385.
  Acyl-[acyl-carrier protein] + Malonyl-[acyl-carrier protein] => 3-Oxoacyl-[acyl-carrier protein]. Acyl-[acyl-carrier protein] + Malonyl-[acyl-carrier protein] <=> 3-Oxoacyl-[acyl-carrier protein] + CO2 + Acyl-carrier protein (R02768, EC 2.3.1.179, 2.3.1.41). Catalysed by 3-oxoacyl-[acyl-carrier-protein] synthase I: BJI67_01065, BJI67_03100; 3-oxoacyl-[acyl-carrier-protein] synthase II: BJI67_07675.
  3-Oxoacyl-[acyl-carrier protein] <=> (3R)-3-Hydroxyacyl-[acyl-carrier protein]. (3R)-3-Hydroxyacyl-[acyl-carrier protein] + NADP+ <=> 3-Oxoacyl-[acyl-carrier protein] + NADPH + H+ (R02767, EC 1.1.1.100). Catalysed by 3-oxoacyl-[acyl-carrier protein] reductase: BJI67_01870, BJI67_05095, fabG.
  (3R)-3-Hydroxyacyl-[acyl-carrier protein] <=> trans-2,3-Dehydroacyl-[acyl-carrier protein]. (3R)-3-Hydroxyacyl-[acyl-carrier protein] <=> trans-2,3-Dehydroacyl-[acyl-carrier protein] + H2O (R10208, EC 4.2.1.59). Catalysed by 3-hydroxyacyl-[acyl-carrier protein] dehydratase / trans-2-decenoyl-[acyl-carrier protein] isomerase: BJI67_03095; 3-hydroxyacyl-[acyl-carrier-protein] dehydratase: BJI67_06345.
  trans-2,3-Dehydroacyl-[acyl-carrier protein] <=> Acyl-[acyl-carrier protein]. Acyl-[acyl-carrier protein] + NAD+ <=> trans-2,3-Dehydroacyl-[acyl-carrier protein] + NADH + H+ (R01403, EC 1.3.1.9). Catalysed by enoyl-[acyl-carrier protein] reductase I: BJI67_09975.
  trans-2,3-Dehydroacyl-[acyl-carrier protein] <=> Acyl-[acyl-carrier protein]. Acyl-[acyl-carrier protein] + NADP+ <=> trans-2,3-Dehydroacyl-[acyl-carrier protein] + NADPH + H+ (R01404, EC 1.3.1.10). Catalysed by enoyl-[acyl-carrier protein] reductase I: BJI67_09975.
  Hexadecanoyl-[acp] + Malonyl-[acyl-carrier protein] => 3-Oxostearoyl-[acp]. Hexadecanoyl-[acp] + Malonyl-[acyl-carrier protein] <=> 3-Oxostearoyl-[acp] + Acyl-carrier protein + CO2 (R07762, EC 2.3.1.179, 2.3.1.41). Catalysed by 3-oxoacyl-[acyl-carrier-protein] synthase I: BJI67_01065, BJI67_03100; 3-oxoacyl-[acyl-carrier-protein] synthase II: BJI67_07675.
  3-Oxostearoyl-[acp] <=> (3R)-3-Hydroxyoctadecanoyl-[acyl-carrier protein]. 3-Oxostearoyl-[acp] + NADPH + H+ <=> (3R)-3-Hydroxyoctadecanoyl-[acyl-carrier protein] + NADP+ (R07763, EC 1.1.1.100). Catalysed by 3-oxoacyl-[acyl-carrier protein] reductase: BJI67_01870, BJI67_05095, fabG.
  (3R)-3-Hydroxyoctadecanoyl-[acyl-carrier protein] <=> (2E)-Octadecenoyl-[acp]. (3R)-3-Hydroxyoctadecanoyl-[acyl-carrier protein] <=> (2E)-Octadecenoyl-[acp] + H2O (R07764, EC 2.3.1.-, 4.2.1.-). Catalysed by 3-hydroxyacyl-[acyl-carrier-protein] dehydratase: BJI67_06345.
  (2E)-Octadecenoyl-[acp] <=> Octadecanoyl-[acyl-carrier protein]. (2E)-Octadecenoyl-[acp] + NADH + H+ <=> Octadecanoyl-[acyl-carrier protein] + NAD+ (R07765, EC 1.3.1.9). Catalysed by enoyl-[acyl-carrier protein] reductase I: BJI67_09975.
  trans-Dec-2-enoyl-[acp] <=> cis-Dec-3-enoyl-[acp] (R07639, EC 5.3.3.14). Catalysed by 3-hydroxyacyl-[acyl-carrier protein] dehydratase / trans-2-decenoyl-[acyl-carrier protein] isomerase: BJI67_03095.
  Long-chain fatty acid => Long-chain acyl-CoA. ATP + Long-chain fatty acid + CoA <=> AMP + Diphosphate + Long-chain acyl-CoA (R00390, EC 6.2.1.3). Catalysed by long-chain-fatty-acid---CoA ligase: BJI67_15385.

## Other genes on the map
  BJI67_01095: acyl carrier protein [K02078]
  BJI67_07670: acyl carrier protein [K02078]

## Modules complete in this genome
  beta-Oxidation, acyl-CoA synthesis (M00086)
  Fatty acid biosynthesis, initiation (M00082)
  Fatty acid biosynthesis, elongation (M00083)
